L-serine biosynthesis in Mediterraneibacter gnavus CC55_001C

Class: Amino-acid biosynthesis. Proteins placed by automatic annotation (unreviewed entries).

Sub-pathway: L-serine from 3-phospho-D-glycerate
Step 1 of 3: phosphoglycerate dehydrogenase (EC 1.1.1.95); 2-oxoglutarate reductase (EC 1.1.1.399). Genes: HMPREF1201_00513 (A0A829NM19)
  (2R)-3-phosphoglycerate + NAD(+) = 3-phosphooxypyruvate + NADH + H(+) [RHEA:12641]
  (R)-2-hydroxyglutarate + NAD(+) = 2-oxoglutarate + NADH + H(+) [RHEA:49612]
Step 2 of 3: phosphoserine transaminase (EC 2.6.1.52). Genes: serC (HMPREF1201_00514, A0A829NRD4)
  O-phospho-L-serine + 2-oxoglutarate = 3-phosphooxypyruvate + L-glutamate [RHEA:14329]
  4-(phosphooxy)-L-threonine + 2-oxoglutarate = (R)-3-hydroxy-2-oxo-4-phosphooxybutanoate + L-glutamate [RHEA:16573]
